Organism: Paraburkholderia phenazinium. Proteins placed by automatic annotation (unreviewed entries).

Sub-pathway: 2-hydroxy-3-oxobutyl phosphate from D-ribulose 5-phosphate
Step 1 of 1: 3,4-dihydroxy-2-butanone-4-phosphate synthase (EC 4.1.99.12). Genes: ribB (SAMN05444165_5586, A0A1N6L1F5), ribB (SAMN05444165_5825, A0A1N6L3N4)
  D-ribulose 5-phosphate = (2S)-2-hydroxy-3-oxobutyl phosphate + formate + H(+) [RHEA:18457]

Sub-pathway: 5-amino-6-(D-ribitylamino)uracil from GTP
Step 1 of 4: GTP cyclohydrolase II (EC 3.5.4.25). Genes: ribA (SAMN05444165_2115, A0A1N6IFL9)
  GTP + 4 H2O = 2,5-diamino-6-hydroxy-4-(5-phosphoribosylamino)-pyrimidine + formate + 2 phosphate + 3 H(+) [RHEA:23704]
Step 2 of 4: diaminohydroxyphosphoribosylaminopyrimidine deaminase (EC 3.5.4.26); 5-amino-6-(5-phosphoribosylamino)uracil reductase (EC 1.1.1.193). Genes: SAMN05444165_5555 (A0A1N6L1F3)
  2,5-diamino-6-hydroxy-4-(5-phosphoribosylamino)-pyrimidine + H2O + H(+) = 5-amino-6-(5-phospho-D-ribosylamino)uracil + NH4(+) [RHEA:21868]
  5-amino-6-(5-phospho-D-ribitylamino)uracil + NADP(+) = 5-amino-6-(5-phospho-D-ribosylamino)uracil + NADPH + H(+) [RHEA:17845]

Sub-pathway: riboflavin from 2-hydroxy-3-oxobutyl phosphate and 5-amino-6-(D-ribitylamino)uracil
Step 1 of 2: 6,7-dimethyl-8-ribityllumazine synthase (EC 2.5.1.78). Genes: ribH (SAMN05444165_5587, A0A1N6L1Q7)
  (2S)-2-hydroxy-3-oxobutyl phosphate + 5-amino-6-(D-ribitylamino)uracil = 6,7-dimethyl-8-(1-D-ribityl)lumazine + phosphate + 2 H2O + H(+) [RHEA:26152]

Pathway: riboflavin biosynthesis (cofactor biosynthesis) in Paraburkholderia phenazinium.
